Organism: Dehalococcoides mccartyi 195, genome GCF_000011905.1 (Chloroflexota); 3 of 14 orthologous groups of one pathway present.

- GlnS, Glutamyl-tRNA synthetase (COG0008; EC 6.1.1.17): DET_RS07000 (WP_010937053.1, 484 aa)
- HemN, Coproporphyrinogen III oxidase, SAM-dependent (COG0635; EC 1.3.98.3): DET_RS04475 (WP_010936585.1, 378 aa)
- FldA, Protoporphyrinogen IX dehydrogenase (menaquionone) (COG0716; EC 1.3.5.3): DET_RS07700 (WP_010937178.1, 144 aa)
Not found in this genome: HemA (COG0373), HemL (COG0001), HemB (COG0113), HemC (COG0181), HemD (COG1587), HemE (COG0407), HemF (COG0408), HemY (COG1232), HemJ (COG1981), HemH (COG0276), CysG2 (COG1648)

Pathway or system: Heme biosynthesis.
